Acetyl-CoA biosynthesis in Weissella koreensis

Class: Metabolic intermediate biosynthesis. Proteins placed by automatic annotation (unreviewed entries).

Sub-pathway: acetyl-CoA from acetate
Step 1 of 2: acetate kinase (EC 2.7.2.1). Genes: ackA (FY536_00695, A0A7H1MK93)
  acetate + ATP = acetyl phosphate + ADP [RHEA:11352]
